A KEGG organism pathway
Organism: Pseudonocardia petroleophila (Prokaryotes > Bacteria > Actinomycetota > Pseudonocardia)
Genes are placed on KEGG's reference pathway by orthology. The organism may not use every step.

Reactions
(3S,6R)-6-Isopropenyl-3-methyl-2-oxo-oxepanone => (5R)-6-Hydroxy-5-isopropenyl-2-methylhexanoate. (3S,6R)-6-Isopropenyl-3-methyl-2-oxo-oxepanone + H2O <=> (5R)-6-Hydroxy-5-isopropenyl-2-methylhexanoate (R06391, EC 3.1.1.83). Catalysed by epsilon-lactone hydrolase: H6H00_18840, H6H00_19435, H6H00_19590.
(4R,7R)-4-Isopropenyl-7-methyl-2-oxo-oxepanone => (3R)-6-Hydroxy-3-isopropenyl-heptanoate. (4R,7R)-4-Isopropenyl-7-methyl-2-oxo-oxepanone + H2O <=> (3R)-6-Hydroxy-3-isopropenyl-heptanoate (R06390, EC 3.1.1.83). Catalysed by epsilon-lactone hydrolase: H6H00_18840, H6H00_19435, H6H00_19590.
Perillyl aldehyde => Perillic acid. Perillyl aldehyde + H2O + NAD+ <=> Perillic acid + NADH + H+ (R06366, EC 1.2.1.3). Catalysed by aldehyde dehydrogenase (NAD+): H6H00_29260, H6H00_29470, H6H00_00680, H6H00_12865, H6H00_15225, H6H00_18350, H6H00_19275.
(3S,6S)-6-Isopropenyl-3-methyl-2-oxo-oxepanone => (5S)-6-Hydroxy-5-isopropenyl-2-methylhexanoate. (3S,6S)-6-Isopropenyl-3-methyl-2-oxo-oxepanone + H2O <=> (5S)-6-Hydroxy-5-isopropenyl-2-methylhexanoate (R06393, EC 3.1.1.83). Catalysed by epsilon-lactone hydrolase: H6H00_18840, H6H00_19435, H6H00_19590.
(4S,7R)-4-Isopropenyl-7-methyl-2-oxo-oxepanone => (3S)-6-Hydroxy-3-isopropenyl-heptanoate. (4S,7R)-4-Isopropenyl-7-methyl-2-oxo-oxepanone + H2O <=> (3S)-6-Hydroxy-3-isopropenyl-heptanoate (R06392, EC 3.1.1.83). Catalysed by epsilon-lactone hydrolase: H6H00_18840, H6H00_19435, H6H00_19590.
(R)-Limonene => Limonene-1,2-epoxide. (R)-Limonene + NADH + Oxygen + H+ <=> Limonene-1,2-epoxide + NAD+ + H2O (R06398, EC 1.14.13.107). Catalysed by limonene 1,2-monooxygenase: H6H00_29285, H6H00_30390, H6H00_08485, H6H00_21510.
(S)-Limonene => (4S)-Limonene-1,2-epoxide. (S)-Limonene + NADH + H+ + Oxygen <=> (4S)-Limonene-1,2-epoxide + NAD+ + H2O (R09385, EC 1.14.13.107). Catalysed by limonene 1,2-monooxygenase: H6H00_29285, H6H00_30390, H6H00_08485, H6H00_21510.
(S)-Limonene => (4S)-Limonene-1,2-epoxide. (S)-Limonene + NADPH + Oxygen + H+ <=> (4S)-Limonene-1,2-epoxide + NADP+ + H2O (R09389, EC 1.14.13.107). Catalysed by limonene 1,2-monooxygenase: H6H00_29285, H6H00_30390, H6H00_08485, H6H00_21510.
(R)-Limonene => Limonene-1,2-epoxide. (R)-Limonene + NADPH + Oxygen + H+ <=> Limonene-1,2-epoxide + NADP+ + H2O (R09393, EC 1.14.13.107). Catalysed by limonene 1,2-monooxygenase: H6H00_29285, H6H00_30390, H6H00_08485, H6H00_21510.

This pathway is Limonene and pinene degradation - Pseudonocardia petroleophila.
KEGG pathway ppel00903
Class: Metabolism > Metabolism of terpenoids and polyketides
